# Glycerolipid metabolism - Pseudomonas mucidolens
KEGG pathway pmud00561
Organism: Pseudomonas mucidolens (Prokaryotes > Bacteria > other Gammaproteobacteria > Pseudomonas)
Derived from the reference map by orthology, which does not show that the pathway is active here.
Class: Metabolism > Lipid metabolism

[Acylglycerol degradation (module M00098, partly present)]
1. Triacylglycerol => 1,2-Diacyl-sn-glycerol. Triacylglycerol + H2O <=> 1,2-Diacyl-sn-glycerol + Fatty acid (R02250, EC 3.1.1.3). Catalysed by triacylglycerol lipase: lipA_1 (NCTC8068_00573).
2. 1,2-Diacyl-sn-glycerol => 1-Acylglycerol. 1,2-Diacyl-sn-glycerol + H2O <=> 1-Acylglycerol + Fatty acid (R02687, EC 3.1.1.3). Catalysed by triacylglycerol lipase: lipA_1.
3. 1-Acylglycerol => Glycerol. Reaction R01351. No gene is listed for this step.

[Further reactions]
sn-Glycerol 3-phosphate => 1-Acyl-sn-glycerol 3-phosphate. sn-Glycerol 3-phosphate + Acyl-CoA <=> 1-Acyl-sn-glycerol 3-phosphate + CoA (R00851, EC 2.3.1.15). Catalysed by glycerol-3-phosphate O-acyltransferase: plsB (NCTC8068_01166).
1-Acyl-sn-glycerol 3-phosphate => Phosphatidate. Phosphatidate + CoA <=> 1-Acyl-sn-glycerol 3-phosphate + Acyl-CoA (R02241, EC 2.3.1.51). Catalysed by 1-acyl-sn-glycerol-3-phosphate acyltransferase: plsC_2 (NCTC8068_01507), plsC_1 (NCTC8068_00009).
Glycerol => sn-Glycerol 3-phosphate. ATP + Glycerol <=> ADP + sn-Glycerol 3-phosphate (R00847, EC 2.7.1.30). Catalysed by glycerol kinase: glpK_1 (NCTC8068_02915), glpK_2 (NCTC8068_04235).
Acyl phosphate + sn-Glycerol 3-phosphate => 1-Acyl-sn-glycerol 3-phosphate. Acyl phosphate + sn-Glycerol 3-phosphate <=> 1-Acyl-sn-glycerol 3-phosphate + Orthophosphate (R12241, EC 2.3.1.275). Catalysed by acyl phosphate:glycerol-3-phosphate acyltransferase: plsY (NCTC8068_04861).
1,2-Diacyl-sn-glycerol => Phosphatidate. ATP + 1,2-Diacyl-sn-glycerol <=> ADP + Phosphatidate (R02240, EC 2.7.1.107). Catalysed by diacylglycerol kinase (ATP): dgkA (NCTC8068_04180).
Glycerol <=> Glycerone. Glycerol + NAD+ <=> Glycerone + NADH + H+ (R01034, EC 1.1.1.6). Catalysed by glycerol dehydrogenase: dhaD (NCTC8068_03383).
Glycerone => Glycerone phosphate. Phosphoenolpyruvate + Glycerone <=> Pyruvate + Glycerone phosphate (R01012, EC 2.7.1.121). Catalysed by phosphoenolpyruvate---glycerone phosphotransferase subunit DhaK: dhaK (NCTC8068_01984); phosphoenolpyruvate---glycerone phosphotransferase subunit DhaL: dhaL (NCTC8068_01983).
D-Glyceraldehyde <=> D-Glycerate. D-Glyceraldehyde + NAD+ + H2O <=> D-Glycerate + NADH + H+ (R01752, EC 1.2.1.3). Catalysed by aldehyde dehydrogenase (NAD+): NCTC8068_02118.
D-Glycerate => 2-Phospho-D-glycerate. D-Glycerate + ATP <=> 2-Phospho-D-glycerate + ADP (R08572, EC 2.7.1.165). Catalysed by glycerate 2-kinase: ttuD (NCTC8068_03743).
Glycerol <=> D-Glyceraldehyde. Glycerol + NADP+ <=> D-Glyceraldehyde + NADPH + H+ (R01041, EC 1.1.1.2). Catalysed by alcohol dehydrogenase (NADP+): adhC2 (NCTC8068_01486).
Acyl-[acyl-carrier protein] => Acyl phosphate. Acyl-[acyl-carrier protein] + Orthophosphate <=> Acyl phosphate + Acyl-carrier protein (R12240, EC 2.3.1.274). Catalysed by phosphate acyltransferase: plsX (NCTC8068_01458).
